L-arginine degradation via ADI pathway in Gordonia spumicola

Class: Amino-acid degradation. Proteins placed by automatic annotation (unreviewed entries).

Sub-pathway: carbamoyl phosphate from L-arginine
Step 1 of 2: arginine deiminase (EC 3.5.3.6). Genes: arcA (nbrc107696_29170, A0A7I9VBF8)
  L-arginine + H2O = L-citrulline + NH4(+) [RHEA:19597]
